# Ribosome - Rodentibacter pneumotropicus
KEGG pathway rpne03010
Organism: Rodentibacter pneumotropicus (Prokaryotes > Bacteria > other Gammaproteobacteria > Rodentibacter)
The steps and any description are KEGG's general ones. This genome's genes are matched to them by orthology.
Class: Genetic Information Processing > Translation

[Genes]
  NCTC8284_00094: 16S ribosomal RNA [K01977]
  NCTC8284_00528: 16S ribosomal RNA [K01977]
  NCTC8284_01499: 16S ribosomal RNA [K01977]
  NCTC8284_02919: 16S ribosomal RNA [K01977]
  NCTC8284_03348: 16S ribosomal RNA [K01977]
  NCTC8284_03817: 16S ribosomal RNA [K01977]
  NCTC8284_00091: 23S ribosomal RNA [K01980]
  NCTC8284_00531: 23S ribosomal RNA [K01980]
  NCTC8284_01501: 23S ribosomal RNA [K01980]
  NCTC8284_02916: 23S ribosomal RNA [K01980]
  NCTC8284_03346: 23S ribosomal RNA [K01980]
  NCTC8284_03815: 23S ribosomal RNA [K01980]
  NCTC8284_00089: 5S ribosomal RNA [K01985]
  NCTC8284_00090: 5S ribosomal RNA [K01985]
  NCTC8284_00532: 5S ribosomal RNA [K01985]
  NCTC8284_01502: 5S ribosomal RNA [K01985]
  NCTC8284_02915: 5S ribosomal RNA [K01985]
  NCTC8284_03345: 5S ribosomal RNA [K01985]
  NCTC8284_03814: 5S ribosomal RNA [K01985]
  rpsB_1 (NCTC8284_03769): 30S ribosomal protein S2 [K02967]
  rpsC (NCTC8284_00668): 30S ribosomal protein S3 [K02982]
  rpsD (NCTC8284_03907): 30S ribosomal protein S4 [K02986]
  rpsE (NCTC8284_03914): 30S ribosomal protein S5 [K02988]
  rpsF (NCTC8284_01008): 30S ribosomal protein S6 [K02990]
  rpsG_2 (NCTC8284_00476): 30S ribosomal protein S7 [K02992]
  rpsH (NCTC8284_03917): 30S ribosomal protein S8 [K02994]
  rpsI (NCTC8284_02073): 30S ribosomal protein S9 [K02996]
  rpsJ (NCTC8284_00657): 30S ribosomal protein S10 [K02946]
  rpsK (NCTC8284_03908): 30S ribosomal protein S11 [K02948]
  rpsL (NCTC8284_00474): 30S ribosomal protein S12 [K02950]
  rpsN (NCTC8284_03918): 30S ribosomal protein S14 [K02954]
  rpsO (NCTC8284_02941): 30S ribosomal protein S15 [K02956]
  rpsQ (NCTC8284_00671): 30S ribosomal protein S17 [K02961]
  rpsR (NCTC8284_01006): 30S ribosomal protein S18 [K02963]
  rpsS (NCTC8284_00665): 30S ribosomal protein S19 [K02965]
  rpsU (NCTC8284_03787): 30S ribosomal protein S21 [K02970]
  rplA (NCTC8284_03828): 50S ribosomal protein L1 [K02863]
  rplB (NCTC8284_00664): 50S ribosomal protein L2 [K02886]
  rplC_1 (NCTC8284_00658): 50S ribosomal protein L3 [K02906]
  rplD_1 (NCTC8284_00660): 50S ribosomal protein L4 [K02926]
  rplD_2 (NCTC8284_00661): 50S ribosomal protein L4 [K02926]
  rplF (NCTC8284_03916): 50S ribosomal protein L6 [K02933]
  rplI (NCTC8284_01005): 50S ribosomal protein L9 [K02939]
  rplJ (NCTC8284_00355): 50S ribosomal protein L10 [K02864]
  rplK_2 (NCTC8284_03830): 50S ribosomal protein L11 [K02867]
  rplM (NCTC8284_02072): 50S ribosomal protein L13 [K02871]
  rplN (NCTC8284_03923): 50S ribosomal protein L14 [K02874]
  rplO (NCTC8284_03912): 50S ribosomal protein L15 [K02876]
  rplP (NCTC8284_00669): 50S ribosomal protein L16 [K02878]
  rplQ (NCTC8284_03904): 50S ribosomal protein L17 [K02879]
  rplR (NCTC8284_03915): 50S ribosomal protein L18 [K02881]
  rplS (NCTC8284_03643): 50S ribosomal protein L19 [K02884]
  rplT (NCTC8284_02408): 50S ribosomal protein L20 [K02887]
  rplU_1 (NCTC8284_00915): 50S ribosomal protein L21 [K02888]
  rplV_2 (NCTC8284_00667): 50S ribosomal protein L22 [K02890]
  rplW_2 (NCTC8284_00663): 50S ribosomal protein L23 [K02892]
  rplX_2 (NCTC8284_03922): 50S ribosomal protein L24 [K02895]
  rplY (NCTC8284_01806): 50S ribosomal protein L25 [K02897]
  rpmB (NCTC8284_03417): 50S ribosomal protein L28 [K02902]
  rpmC (NCTC8284_00670): 50S ribosomal protein L29 [K02904]
  rpmD (NCTC8284_03913): 50S ribosomal protein L30 [K02907]
  rpmE1 (NCTC8284_00878): 50S ribosomal protein L31 [K02909]
  rpmF (NCTC8284_01055): 50S ribosomal protein L32 [K02911]
  rpmG (NCTC8284_03418): 50S ribosomal protein L33 [K02913]
  rpmH (NCTC8284_01342): 50S ribosomal protein L34 [K02914]
  rpmL (NCTC8284_02409): 50S ribosomal protein L35 [K02916]
  rpmJ (NCTC8284_03910): 50S ribosomal protein L36 [K02919]
